CDP-diacylglycerol biosynthesis in Streptococcus australis ATCC 700641

Class: Phospholipid metabolism. Proteins placed by automatic annotation (unreviewed entries).

Sub-pathway: CDP-diacylglycerol from sn-glycerol 3-phosphate
Step 3 of 3: phosphatidate cytidylyltransferase (EC 2.7.7.41). Genes: cdsA (HMPREF9421_0088, E7S7Q2)
  a 1,2-diacyl-sn-glycero-3-phosphate + CTP + H(+) = a CDP-1,2-diacyl-sn-glycerol + diphosphate [RHEA:16229]
